Phenylalanine, tyrosine and tryptophan biosynthesis - Bombus fervidus (golden northern bumble bee)
KEGG pathway bfer00400
Organism: Bombus fervidus (golden northern bumble bee)
Projected from a reference pathway through KEGG orthologs, so not all of it need apply to this organism.
Only part of this genome's gene assignments is listed here.
Class: Metabolism > Amino acid metabolism

Reactions
* Phenylpyruvate <=> L-Phenylalanine. L-Phenylalanine + 2-Oxoglutarate <=> Phenylpyruvate + L-Glutamate (R00694, EC 2.6.1.5). Catalysed by tyrosine aminotransferase: Tat (139995496).
* 3-(4-Hydroxyphenyl)pyruvate <=> L-Tyrosine. L-Tyrosine + 2-Oxoglutarate <=> 3-(4-Hydroxyphenyl)pyruvate + L-Glutamate (R00734, EC 2.6.1.5). Catalysed by tyrosine aminotransferase: Tat.
